Organism: Alishewanella aestuarii B11. Proteins placed by automatic annotation (unreviewed entries).

Sub-pathway: D-fructose 6-phosphate from N-acetylneuraminate
Step 5 of 5: glucosamine-6-phosphate deaminase (EC 3.5.99.6). Genes: nagB (AEST_12490, J2IFA6)
  alpha-D-glucosamine 6-phosphate + H2O = beta-D-fructose 6-phosphate + NH4(+) [RHEA:12172]

Pathway: N-acetylneuraminate degradation (amino-sugar metabolism) in Alishewanella aestuarii B11.
